Alanine, aspartate and glutamate metabolism - Pyrolobus fumarii
KEGG pathway pfm00250
Organism: Pyrolobus fumarii (Prokaryotes > Archaea > Thermoproteota > Pyrolobus)
Derived from the reference map by orthology, which does not show that the pathway is active here.
Class: Metabolism > Amino acid metabolism

Reactions
* L-Glutamate <=> Ammonia + 2-Oxoglutarate. L-Glutamate + NADP+ + H2O <=> 2-Oxoglutarate + Ammonia + NADPH + H+ (R00248, EC 1.4.1.13). Catalysed by glutamate synthase (NADPH) small chain: Pyrfu_0077.
* L-Glutamine + 2-Oxoglutarate => L-Glutamate. 2 L-Glutamate + NADP+ <=> L-Glutamine + 2-Oxoglutarate + NADPH + H+ (R00114, EC 1.4.1.13). Catalysed by glutamate synthase (NADPH) small chain: Pyrfu_0077.
* L-Glutamate => L-Glutamine. ATP + L-Glutamate + Ammonia <=> ADP + Orthophosphate + L-Glutamine (R00253, EC 6.3.1.2). Catalysed by glutamine synthetase: Pyrfu_1546.
* L-Glutamine => Ammonia + L-Glutamate. L-Glutamine + H2O <=> L-Glutamate + Ammonia (R00256, EC 3.5.1.2, 6.3.5.5). Catalysed by carbamoyl-phosphate synthase large subunit: Pyrfu_0755; carbamoyl-phosphate synthase small subunit: Pyrfu_0754; phosphoribosylformylglycinamidine synthase subunit PurQ / glutaminase: Pyrfu_1386.
* L-Glutamine => Carbamoyl phosphate. 2 ATP + L-Glutamine + HCO3- + H2O <=> 2 ADP + Orthophosphate + L-Glutamate + Carbamoyl phosphate (R00575, EC 6.3.5.5). Catalysed by carbamoyl-phosphate synthase large subunit: Pyrfu_0755; carbamoyl-phosphate synthase small subunit: Pyrfu_0754.
* L-Glutamine => D-Glucosamine 6-phosphate. L-Glutamine + D-Fructose 6-phosphate <=> L-Glutamate + D-Glucosamine 6-phosphate (R00768, EC 2.6.1.16). Catalysed by glutamine---fructose-6-phosphate transaminase (isomerizing): Pyrfu_0977.
* L-Glutamine => 5-Phosphoribosylamine. 5-Phosphoribosylamine + Diphosphate + L-Glutamate <=> L-Glutamine + 5-Phospho-alpha-D-ribose 1-diphosphate + H2O (R01072, EC 2.4.2.14). Catalysed by amidophosphoribosyltransferase: Pyrfu_1388, Pyrfu_0372.
* Pyruvate => L-Alanine. L-Alanine + NAD+ + H2O <=> Pyruvate + Ammonia + NADH + H+ (R00396, EC 1.4.1.1). Catalysed by alanine dehydrogenase: Pyrfu_0838.
* L-Aspartate <=> Oxaloacetate. L-Aspartate + 2-Oxoglutarate <=> Oxaloacetate + L-Glutamate (R00355, EC 2.6.1.1). Catalysed by aspartate aminotransferase: Pyrfu_0606.
* L-Asparagine => L-Aspartate. L-Asparagine + H2O <=> L-Aspartate + Ammonia (R00485, EC 3.5.1.1). Catalysed by L-asparaginase / beta-aspartyl-peptidase: Pyrfu_1579.
* L-Aspartate <=> L-Asparagine. ATP + L-Aspartate + L-Glutamine + H2O <=> AMP + Diphosphate + L-Asparagine + L-Glutamate (R00578, EC 6.3.5.4). Catalysed by asparagine synthase (glutamine-hydrolysing): Pyrfu_0628.
* L-Aspartate => N6-(1,2-Dicarboxyethyl)-AMP. GTP + IMP + L-Aspartate <=> GDP + Orthophosphate + N6-(1,2-Dicarboxyethyl)-AMP (R01135, EC 6.3.4.4). Catalysed by adenylosuccinate synthase: Pyrfu_0890.
* N6-(1,2-Dicarboxyethyl)-AMP => Fumarate. N6-(1,2-Dicarboxyethyl)-AMP <=> Fumarate + AMP (R01083, EC 4.3.2.2). Catalysed by adenylosuccinate lyase: Pyrfu_0867.
* L-Aspartate => N-Carbamoyl-L-aspartate. Carbamoyl phosphate + L-Aspartate <=> Orthophosphate + N-Carbamoyl-L-aspartate (R01397, EC 2.1.3.2). Catalysed by aspartate carbamoyltransferase catalytic subunit: Pyrfu_1518; aspartate carbamoyltransferase regulatory subunit: Pyrfu_1517.
* L-Aspartate => N-(L-Arginino)succinate. ATP + L-Citrulline + L-Aspartate <=> AMP + Diphosphate + N-(L-Arginino)succinate (R01954, EC 6.3.4.5). Catalysed by argininosuccinate synthase: Pyrfu_0752.
* N-(L-Arginino)succinate => Fumarate. N-(L-Arginino)succinate <=> Fumarate + L-Arginine (R01086, EC 4.3.2.1). Catalysed by argininosuccinate lyase: Pyrfu_0753.

Compounds on the reference map, across all species
Ammonia; Pyruvate; L-Glutamate; 2-Oxoglutarate; Oxaloacetate; L-Alanine; Succinate; L-Aspartate; L-Glutamine; Fumarate; L-Asparagine; Citrate; Carbamoyl phosphate; Succinate semialdehyde; 4-Aminobutanoate; D-Glucosamine 6-phosphate; D-Aspartate; N-Carbamoyl-L-aspartate; 2-Oxoglutaramate; N-Acetyl-L-aspartate; 2-Oxosuccinamate; 5-Phosphoribosylamine; N-(L-Arginino)succinate; N6-(1,2-Dicarboxyethyl)-AMP; (S)-1-Pyrroline-5-carboxylate; N-Acetylaspartylglutamate; beta-Citryl-L-glutamate; N-Acetylaspartylglutamylglutamate

Related pathways
* Glycolysis / Gluconeogenesis; Citrate cycle (TCA cycle); Arginine biosynthesis; Purine metabolism; Pyrimidine metabolism; Glycine, serine and threonine metabolism; Monobactam biosynthesis; Lysine biosynthesis; Arginine and proline metabolism; Histidine metabolism; Cyanoamino acid metabolism; D-Amino acid metabolism; Glutathione metabolism; Amino sugar and nucleotide sugar metabolism; Pyruvate metabolism; Glyoxylate and dicarboxylate metabolism; Butanoate metabolism; C5-Branched dibasic acid metabolism; Nicotinate and nicotinamide metabolism; Pantothenate and CoA biosynthesis; Porphyrin metabolism; Nitrogen metabolism
